Organism: Cohnella endophytica. Proteins placed by automatic annotation (unreviewed entries).

Sub-pathway: menaquinol from 1,4-dihydroxy-2-naphthoate
Step 2 of 2: demethylmenaquinone methyltransferase (EC 2.1.1.163). Genes: menG (D7Z26_03470, A0A494Y783)
  a 2-demethylmenaquinol + S-adenosyl-L-methionine = a menaquinol + S-adenosyl-L-homocysteine + H(+) [RHEA:42640]

Not placed at a step:
Member: futalosine hydrolase (EC 3.2.2.26). Genes: mqnB (D7Z26_24250, A0A494X915)
  futalosine + H2O = dehypoxanthine futalosine + hypoxanthine [RHEA:25904]
Member: aminodeoxyfutalosine synthase (EC 2.5.1.120). Genes: mqnE (D7Z26_05695, A0A494Y049)
  3-[(1-carboxyvinyl)-oxy]benzoate + S-adenosyl-L-methionine + H2O = 6-amino-6-deoxyfutalosine + hydrogencarbonate + L-methionine + H(+) [RHEA:33075]
Member: cyclic dehypoxanthinyl futalosine synthase (EC 1.21.98.1). Genes: mqnC (D7Z26_11330, A0A494XVU3)
  dehypoxanthine futalosine + S-adenosyl-L-methionine = cyclic dehypoxanthinylfutalosinate + 5'-deoxyadenosine + L-methionine + H(+) [RHEA:33083]
Member: 5,8-dihydroxy-2-naphthoate synthase (EC 4.1.99.29). Genes: mqnD (D7Z26_24255, A0A494XGK7)
  cyclic dehypoxanthinylfutalosinate = 1,4-dihydroxy-6-naphthoate + dihydroxyacetone [RHEA:33087]
Member: chorismate dehydratase (EC 4.2.1.151). Genes: mqnA (D7Z26_03455, A0A494Y2U3)
  chorismate = 3-[(1-carboxyvinyl)-oxy]benzoate + H2O [RHEA:40051]

Pathway: menaquinone biosynthesis (quinol/quinone metabolism) in Cohnella endophytica.
